A KEGG organism pathway
Organism: Halomonas chromatireducens (Prokaryotes > Bacteria > other Gammaproteobacteria > Halomonas)
Derived from the reference map by orthology, which does not show that the pathway is active here.

Reaction sequence 1
1) alpha-D-Glucose => alpha-D-Glucose 6-phosphate. ATP + alpha-D-Glucose <=> ADP + alpha-D-Glucose 6-phosphate (R01786, EC 2.7.1.2). Catalysed by glucokinase: glk (LOKO_03480).
2) alpha-D-Glucose 6-phosphate <=> D-Fructose 6-phosphate (R13199, EC 5.3.1.9). Catalysed by glucose-6-phosphate isomerase: pgi_1 (LOKO_00784), pgi_2 (LOKO_03485).
3) D-Fructose 6-phosphate => D-Fructose 1,6-bisphosphate. ATP + D-Fructose 6-phosphate <=> ADP + D-Fructose 1,6-bisphosphate (R00756, EC 2.7.1.11). Catalysed by ATP-dependent phosphofructokinase / diphosphate-dependent phosphofructokinase: pfkA (LOKO_01246).
4) D-Fructose 1,6-bisphosphate <=> Glycerone phosphate + D-Glyceraldehyde 3-phosphate (R01068, EC 4.1.2.13). Catalysed by fructose-bisphosphate aldolase, class II: fda (LOKO_00036); fructose-bisphosphate aldolase, class I: fbaB (LOKO_00043).
5) Glycerone phosphate <=> D-Glyceraldehyde 3-phosphate. D-Glyceraldehyde 3-phosphate <=> Glycerone phosphate (R01015, EC 5.3.1.1). Catalysed by triosephosphate isomerase (TIM): tpiA (LOKO_03424).
6) D-Glyceraldehyde 3-phosphate <=> 3-Phospho-D-glyceroyl phosphate. D-Glyceraldehyde 3-phosphate + Orthophosphate + NAD+ <=> 3-Phospho-D-glyceroyl phosphate + NADH + H+ (R01061, EC 1.2.1.12). Catalysed by glyceraldehyde 3-phosphate dehydrogenase (phosphorylating): gap (LOKO_00930), gap2 (LOKO_03469).
7) 3-Phospho-D-glyceroyl phosphate <=> 3-Phospho-D-glycerate. ATP + 3-Phospho-D-glycerate <=> ADP + 3-Phospho-D-glyceroyl phosphate (R01512, EC 2.7.2.3). Catalysed by phosphoglycerate kinase: pgk (LOKO_00037).
8) 3-Phospho-D-glycerate <=> 2-Phospho-D-glycerate. 2-Phospho-D-glycerate <=> 3-Phospho-D-glycerate (R01518, EC 5.4.2.12). Catalysed by 2,3-bisphosphoglycerate-independent phosphoglycerate mutase: gpmI (LOKO_01058).
9) 2-Phospho-D-glycerate <=> Phosphoenolpyruvate. 2-Phospho-D-glycerate <=> Phosphoenolpyruvate + H2O (R00658, EC 4.2.1.11). Catalysed by enolase 1/2/3: eno (LOKO_02922).
10) Phosphoenolpyruvate => Pyruvate. ATP + Pyruvate <=> ADP + Phosphoenolpyruvate (R00200, EC 2.7.1.40). Catalysed by pyruvate kinase: pykA_3 (LOKO_03185).

Reaction sequence 2
1) Pyruvate + Thiamin diphosphate => 2-(alpha-Hydroxyethyl)thiamine diphosphate. Pyruvate + Thiamin diphosphate <=> 2-(alpha-Hydroxyethyl)thiamine diphosphate + CO2 (R00014, EC 1.2.4.1). Catalysed by pyruvate dehydrogenase E1 component: aceE_1 (LOKO_00643), aceE_2 (LOKO_01553).
2) 2-(alpha-Hydroxyethyl)thiamine diphosphate + Enzyme N6-(lipoyl)lysine <=> [Dihydrolipoyllysine-residue acetyltransferase] S-acetyldihydrolipoyllysine + Thiamin diphosphate (R03270, EC 1.2.4.1). Catalysed by pyruvate dehydrogenase E1 component: aceE_1, aceE_2.
3) [Dihydrolipoyllysine-residue acetyltransferase] S-acetyldihydrolipoyllysine <=> Acetyl-CoA + Enzyme N6-(dihydrolipoyl)lysine. Acetyl-CoA + Enzyme N6-(dihydrolipoyl)lysine <=> CoA + [Dihydrolipoyllysine-residue acetyltransferase] S-acetyldihydrolipoyllysine (R02569, EC 2.3.1.12). Catalysed by pyruvate dehydrogenase E2 component (dihydrolipoyllysine-residue acetyltransferase): LOKO_00644, aceF (LOKO_01552).
  Alternative to steps 1-3: Pyruvate => Acetyl-CoA. Pyruvate + CoA + NAD+ <=> Acetyl-CoA + CO2 + NADH + H+ (R00209, EC 1.2.1.104). Catalysed by pyruvate dehydrogenase E1 component: aceE_1, aceE_2; dihydrolipoyl dehydrogenase: lpdA_1 (LOKO_01551), lpd (LOKO_02798); pyruvate dehydrogenase E2 component (dihydrolipoyllysine-residue acetyltransferase): LOKO_00644, aceF.
4) Enzyme N6-(dihydrolipoyl)lysine <=> Enzyme N6-(lipoyl)lysine. Enzyme N6-(dihydrolipoyl)lysine + NAD+ <=> Enzyme N6-(lipoyl)lysine + NADH + H+ (R07618, EC 1.8.1.4). Catalysed by dihydrolipoyl dehydrogenase: lpdA_1, lpd.

Further reactions
  Oxaloacetate => Phosphoenolpyruvate. ATP + Oxaloacetate <=> ADP + Phosphoenolpyruvate + CO2 (R00341, EC 4.1.1.49). Catalysed by phosphoenolpyruvate carboxykinase (ATP): pckA (LOKO_00759).
  alpha-D-Glucose <=> beta-D-Glucose (R01602, EC 5.1.3.3). Catalysed by aldose 1-epimerase: galM (LOKO_02426).
  beta-D-Glucose => beta-D-Glucose 6-phosphate. ATP + beta-D-Glucose <=> ADP + beta-D-Glucose 6-phosphate (R01600, EC 2.7.1.2). Catalysed by glucokinase: glk.
  alpha-D-Glucose 6-phosphate <=> beta-D-Glucose 6-phosphate (R02739, EC 5.1.3.15, 5.3.1.9). Catalysed by glucose-6-phosphate 1-epimerase: yeaD (LOKO_03481); glucose-6-phosphate isomerase: pgi_1, pgi_2.
  alpha-D-Glucose 6-phosphate <=> beta-D-Fructose 6-phosphate (R02740, EC 5.3.1.9). Catalysed by glucose-6-phosphate isomerase: pgi_1, pgi_2.
  D-Fructose 6-phosphate <=> D-Fructose 1,6-bisphosphate. Diphosphate + D-Fructose 6-phosphate <=> Orthophosphate + D-Fructose 1,6-bisphosphate (R00764, EC 2.7.1.90). Catalysed by ATP-dependent phosphofructokinase / diphosphate-dependent phosphofructokinase: pfkA.
  Pyruvate <=> Phosphoenolpyruvate. ATP + Pyruvate + H2O <=> AMP + Phosphoenolpyruvate + Orthophosphate (R00199, EC 2.7.9.2). Catalysed by pyruvate, water dikinase: ppsA (LOKO_02017).
  Acetyl-CoA => Acetate. ATP + Acetate + CoA <=> ADP + Acetyl-CoA + Orthophosphate (R00229, EC 6.2.1.13). Catalysed by acetate---CoA ligase (ADP-forming): LOKO_03041.
  Acetate => Acetyl-CoA. ATP + Acetate + CoA <=> AMP + Diphosphate + Acetyl-CoA (R00235, EC 6.2.1.1). Catalysed by acetyl-CoA synthetase: acsA_1 (LOKO_00526), acsA_2 (LOKO_00652).
  Acetaldehyde <=> Acetate. Acetaldehyde + NAD+ + H2O <=> Acetate + NADH + H+ (R00710, EC 1.2.1.3). Catalysed by alcohol / (R,R)-butanediol / aldehyde dehydrogenase: adh (LOKO_01461).
  Acetaldehyde <=> Acetate. Acetaldehyde + NADP+ + H2O <=> Acetate + NADPH + H+ (R00711, EC 1.2.1.-). Catalysed by aldehyde dehydrogenase: aldB (LOKO_01818).
  Ethanol <=> Acetaldehyde. Ethanol + NAD+ <=> Acetaldehyde + NADH + H+ (R00754, EC 1.1.1.1). Catalysed by S-(hydroxymethyl)glutathione dehydrogenase / alcohol dehydrogenase: frmA (LOKO_02165); alcohol dehydrogenase, propanol-preferring: LOKO_01817; alcohol / (R,R)-butanediol / aldehyde dehydrogenase: adh.
  D-Glucose 1-phosphate <=> alpha-D-Glucose 6-phosphate (R00959, EC 5.4.2.2). Catalysed by phosphomannomutase / phosphoglucomutase: algC (LOKO_03009).

The pathway described above: Glycolysis / Gluconeogenesis - Halomonas chromatireducens
KEGG pathway hco00010
Class: Metabolism > Carbohydrate metabolism

Modules complete in this genome
  Glycolysis, core module involving three-carbon compounds (M00002)
  Glycolysis (Embden-Meyerhof pathway), glucose => pyruvate (M00001)
  Pyruvate oxidation, pyruvate => acetyl-CoA (M00307)
